# Cell cycle organisation > organelle division > plastid division > FtsZ ring placement > assembly factor (MinD)

Organism: Actinidia chinensis
Source: MapMan bin assignment (PLAZA 5.0)

Genes assigned to this bin (1):
- Actinidia31839

Identifier: 13.6.1.2.1
Parent bin: Cell cycle organisation > organelle division > plastid division > FtsZ ring placement
